Bin1
Organism: Mus musculus (translated from human by orthology)
Identifier: A0A3Q4EBR8

Regulation collected from pathway and interaction resources:
Abl1 (Tyrosine-protein kinase ABL1) acts on Bin1 [HPRD, PhosphoPoint; PMID 9356459]
Cdk2 (Cyclin-dependent kinase 2) acts on Bin1 [NetworKIN, PhosphoSite; PMID 17570479]
Map4k3 (Mitogen-activated protein kinase kinase kinase kinase 3) acts on Bin1 [HPRD, PhosphoPoint; PMID 11384986]
Ptk2 (Focal adhesion kinase 1) acts on Bin1 [HPRD, PhosphoPoint; PMID 12558988]
Signalling regulators without a cited paper, each acts on Bin1: Cdk5 [PhosphoSite]
Signalling regulators without a cited paper, each activates Bin1: Ppp3ca, Ppp3cb, Ppp3cc [Wang]
E2f1 (Transcription factor E2F1) induces transcription of Bin1 [ExTRI, NTNU.Curated, PAZAR, TFactS, DoRothEA confidence A; PMID 18348166, 19629135]
Ar (Androgen receptor) regulates transcription of Bin1 [HTRIdb; PMID 20610535]
Binding partners, no direction known: Amph [BioGRID, HINT, HPRD, IntAct; PMID 9315708, 33961781, 35271311, 9348539, 31413325]; Bin1 [HINT, HPRD, LMPID; PMID 10391921, 17059209, 23917616, 15992821]; Bin2 [BioGRID, HINT, IntAct, Wang; PMID 10903846, 33961781]; Clip1 [HINT, Lit-BM-17; PMID 19004523, 26506308]; Dlgap4 [HPRD, IntAct, Lit-BM-17, SPIKE; PMID 16275660]; Dnm1 [HPRD, SPIKE; PMID 16275660, 9195986, 9280305]; Dnm2 [ELM, HPRD, LMPID; PMID 15483625]; Fbp1 [HPRD, IntAct, Lit-BM-17; PMID 16275660]; Itga3 [HPRD, LMPID; PMID 10094488]; Mapt [HINT, IntAct; PMID 23399914, 28755476, 26395440]; Myc [BioGRID, HINT, HPRD, LMPID, Lit-BM-17; PMID 30253944, 10380878, 15992821, 11306501]; Rap1a [HPRD, InnateDB; PMID 15207703]; Reps2 [DOMINO, IntAct, Lit-BM-17; PMID 18647389]; Rin3 [BioGRID, DOMINO, HINT, HPRD, IntAct, Lit-BM-17, SPIKE; PMID 35241726, 12972505, 35271311, 32552912]; Sh3gl2 [HPRD, SPIKE; PMID 9315708, 16713569]; Snx4 [HPRD, IntAct, Lit-BM-17, SPIKE; PMID 12668730, 31413325]; Sos1 [BioGRID, HPRD; PMID 9182529]; Xrcc4 [HPRD, IntAct, Lit-BM-17; PMID 16275660]